A KEGG organism pathway
Organism: Baekduia soli (Prokaryotes > Bacteria > Actinomycetota > Baekduia)
Genes are placed on KEGG's reference pathway by orthology. The organism may not use every step.

Reactions
2-Hydroxycyclohexane-1-carbonyl-CoA => 2-Oxocyclohexane-1-carbonyl-CoA. 2-Hydroxycyclohexane-1-carbonyl-CoA + NAD+ <=> 2-Oxocyclohexane-1-carbonyl-CoA + NADH + H+ (R05582, EC 1.1.1.-). Catalysed by 2-hydroxycyclohexanecarboxyl-CoA dehydrogenase: FSW04_11725.
2-Oxo-2,3-dihydrofuran-5-acetate => 3-Oxoadipate. 2-Oxo-2,3-dihydrofuran-5-acetate + H2O <=> 3-Oxoadipate (R02991, EC 3.1.1.24). Catalysed by 3-oxoadipate enol-lactonase: FSW04_13105, FSW04_13110.
Cyclohexane-1-carboxylate => trans-4-Hydroxycyclohexanecarboxylate. Cyclohexane-1-carboxylate + 2 Reduced ferredoxin + Oxygen + 2 H+ <=> trans-4-Hydroxycyclohexanecarboxylate + 2 Oxidized ferredoxin + H2O (R13327, EC 1.14.15.40). Catalysed by 3-phenylpropionate/trans-cinnamate dioxygenase ferredoxin reductase component: FSW04_08520, FSW04_12205, FSW04_20770.
Catechol => 2-Hydroxymuconate semialdehyde. Catechol + Oxygen <=> 2-Hydroxymuconate semialdehyde (R00816, EC 1.13.11.2). Catalysed by catechol 2,3-dioxygenase: FSW04_09160, FSW04_18035.
gamma-Oxalocrotonate => 2-Hydroxy-2,4-pentadienoate. gamma-Oxalocrotonate <=> 2-Hydroxy-2,4-pentadienoate + CO2 (R02602, EC 4.1.1.77). Catalysed by 2-oxo-3-hexenedioate decarboxylase: FSW04_07220.
3-Oxoadipyl-CoA => Succinyl-CoA + Acetyl-CoA. Succinyl-CoA + Acetyl-CoA <=> CoA + 3-Oxoadipyl-CoA (R00829, EC 2.3.1.16). Catalysed by acetyl-CoA acyltransferase: FSW04_25125.
2-Carboxy-2,5-dihydro-5-oxofuran-2-acetate <=> 2-Oxo-2,3-dihydrofuran-5-acetate. 2-Carboxy-2,5-dihydro-5-oxofuran-2-acetate <=> 2-Oxo-2,3-dihydrofuran-5-acetate + CO2 (R03470, EC 4.1.1.44). Catalysed by 4-carboxymuconolactone decarboxylase: pcaC (FSW04_24950), FSW04_11410.
Parapyruvate => Pyruvate. Parapyruvate <=> 2 Pyruvate (R00008, EC 4.1.3.17). Catalysed by 4-hydroxy-4-methyl-2-oxoglutarate aldolase: FSW04_17560.
3-Hydroxypimeloyl-CoA => 3-Oxopimeloyl-CoA. 3-Hydroxypimeloyl-CoA + NAD+ <=> 3-Oxopimeloyl-CoA + NADH + H+ (R05305, EC 1.1.1.35). Catalysed by 3-hydroxyacyl-CoA dehydrogenase / enoyl-CoA hydratase / 3-hydroxybutyryl-CoA epimerase: FSW04_01705.
3-Oxopimeloyl-CoA => Glutaryl-CoA. 3-Oxopimeloyl-CoA + CoA <=> Glutaryl-CoA + Acetyl-CoA (R05586, EC 2.3.1.16). Catalysed by acetyl-CoA acyltransferase: FSW04_25125.
Glutaryl-CoA => Crotonoyl-CoA. Glutaryl-CoA + Electron-transferring flavoprotein <=> Crotonoyl-CoA + Reduced electron-transferring flavoprotein + CO2 (R02488, EC 1.3.8.6). Catalysed by glutaryl-CoA dehydrogenase: FSW04_20965.
Crotonoyl-CoA => (S)-3-Hydroxybutanoyl-CoA. (S)-3-Hydroxybutanoyl-CoA <=> Crotonoyl-CoA + H2O (R03026, EC 4.2.1.17). Catalysed by enoyl-CoA hydratase: FSW04_00050; 3-hydroxyacyl-CoA dehydrogenase / enoyl-CoA hydratase / 3-hydroxybutyryl-CoA epimerase: FSW04_01705.
(S)-3-Hydroxybutanoyl-CoA => Acetoacetyl-CoA. (S)-3-Hydroxybutanoyl-CoA + NADP+ <=> Acetoacetyl-CoA + NADPH + H+ (R01976, EC 1.1.1.157). Catalysed by 3-hydroxybutyryl-CoA dehydrogenase: FSW04_21555, FSW04_00165, FSW04_22380, FSW04_24125, FSW04_20580, FSW04_25110, FSW04_25245.
Acetoacetyl-CoA => Acetyl-CoA. 2 Acetyl-CoA <=> CoA + Acetoacetyl-CoA (R00238, EC 2.3.1.16, 2.3.1.9). Catalysed by acetyl-CoA C-acetyltransferase: FSW04_08705, FSW04_01710, FSW04_09010, FSW04_23475, FSW04_01990, FSW04_02150, FSW04_02155; acetyl-CoA acyltransferase: FSW04_25125.
4-Carboxy-4-hydroxy-2-oxoadipate <=> Oxaloacetate + Pyruvate (R00350, EC 4.1.3.17). Catalysed by 4-hydroxy-4-methyl-2-oxoglutarate aldolase: FSW04_17560.
3-Sulfocatechol => 2-Hydroxymuconate. 3-Sulfocatechol + Oxygen + H2O <=> 2-Hydroxymuconate + Sulfite (R07795, EC 1.13.11.2). Catalysed by catechol 2,3-dioxygenase: FSW04_09160, FSW04_18035.

This pathway is Benzoate degradation - Baekduia soli.
KEGG pathway bsol00362
Class: Metabolism > Xenobiotics biodegradation and metabolism
